Organism: Trinickia symbiotica. Proteins placed by automatic annotation (unreviewed entries).

Sub-pathway: CO(2) and formate from oxalate
Step 1 of 2: formyl-CoA transferase (EC 2.8.3.16). Genes: frc (C0Z20_19130, A0A2N7X0R2), frc (C0Z20_19115, A0A2N7X160)
  formyl-CoA + oxalate = oxalyl-CoA + formate [RHEA:16545]

Pathway: oxalate degradation (metabolic intermediate degradation) in Trinickia symbiotica.
